LPS lipid A biosynthesis in Legionella parisiensis

Class: Bacterial outer membrane biogenesis. Proteins placed by automatic annotation (unreviewed entries).

Member: glucosamine-1-phosphate N-acetyltransferase (EC 2.3.1.157); UDP-N-acetylglucosamine diphosphorylase (EC 2.7.7.23). Genes: glmU (lpari_03323, A0A1E5JM24)
  alpha-D-glucosamine 1-phosphate + acetyl-CoA = N-acetyl-alpha-D-glucosamine 1-phosphate + CoA + H(+) [RHEA:13725]
  N-acetyl-alpha-D-glucosamine 1-phosphate + UTP + H(+) = UDP-N-acetyl-alpha-D-glucosamine + diphosphate [RHEA:13509]
Member: UDP-3-O-(3-hydroxymyristoyl)glucosamine N-acyltransferase (EC 2.3.1.191). Genes: lpxD_2 (lpari_02391, A0A1E5JPZ7), lpxD_1 (lpari_01522, A0A1E5JSE9)
  a UDP-3-O-[(3R)-3-hydroxyacyl]-alpha-D-glucosamine + a (3R)-hydroxyacyl-[ACP] = a UDP-2-N,3-O-bis[(3R)-3-hydroxyacyl]-alpha-D-glucosamine + holo-[ACP] + H(+) [RHEA:53836]
Member: lipid-A-disaccharide synthase (EC 2.4.1.182). Genes: lpxB_2 (lpari_01521, A0A1E5JTR0), lpxB_1 (lpari_00595, A0A1E5JUZ2)
  a lipid X + a UDP-2-N,3-O-bis[(3R)-3-hydroxyacyl]-alpha-D-glucosamine = a lipid A disaccharide + UDP + H(+) [RHEA:67828]
